Polyketide sugar unit biosynthesis - Limosilactobacillus panis
KEGG pathway lpas00523
Organism: Limosilactobacillus panis (Prokaryotes > Bacteria > Bacilli > Limosilactobacillus)
The steps and any description are KEGG's general ones. This genome's genes are matched to them by orthology.
Class: Metabolism > Metabolism of terpenoids and polyketides

dTDP-L-Rha biosynthesis, Glc-1P => dTDP-L-Rha (module M00793, complete in this genome):
1) D-Glucose 1-phosphate => dTDP-glucose. dTTP + D-Glucose 1-phosphate <=> Diphosphate + dTDP-glucose (R02328, EC 2.7.7.24). Catalysed by glucose-1-phosphate thymidylyltransferase: rfbA (KZE55_07330).
2) dTDP-glucose => dTDP-4-oxo-6-deoxy-D-glucose. dTDP-glucose <=> dTDP-4-oxo-6-deoxy-D-glucose + H2O (R06513, EC 4.2.1.46). Catalysed by dTDP-glucose 4,6-dehydratase: rfbB (KZE55_07320).
3) dTDP-4-oxo-6-deoxy-D-glucose <=> dTDP-4-dehydro-beta-L-rhamnose (R06514, EC 5.1.3.13). Catalysed by dTDP-4-dehydrorhamnose 3,5-epimerase: rfbC (KZE55_07325).
4) dTDP-4-dehydro-beta-L-rhamnose => dTDP-L-rhamnose. dTDP-L-rhamnose + NADP+ <=> dTDP-4-dehydro-beta-L-rhamnose + NADPH + H+ (R02777, EC 1.1.1.133). Catalysed by dTDP-4-dehydrorhamnose reductase: rfbD (KZE55_07315).

Modules complete in this genome:
- dTDP-L-Rha biosynthesis, Glc-1P => dTDP-L-Rha (M00793)
